A KEGG organism pathway
Organism: Conchiformibius steedae (Prokaryotes > Bacteria > Betaproteobacteria > Conchiformibius)
Derived from the reference map by orthology, which does not show that the pathway is active here.
Only part of this genome's gene assignments is listed here.

## Reactions
- Chloroacetaldehyde => Chloroacetic acid. Chloroacetaldehyde + NAD+ + H2O <=> Chloroacetic acid + NADH + H+ (R05286, EC 1.2.1.3). Catalysed by aldehyde dehydrogenase (NAD+): H3L98_00110.
- trans-3-Chloro-2-propene-1-ol => trans-3-Chloroallyl aldehyde. trans-3-Chloro-2-propene-1-ol + NAD+ <=> trans-3-Chloroallyl aldehyde + NADH + H+ (R05233, EC 1.1.1.1). Catalysed by alcohol dehydrogenase: H3L98_02990.
- trans-3-Chloroallyl aldehyde => trans-3-Chloroacrylic acid. trans-3-Chloroallyl aldehyde + H2O <=> trans-3-Chloroacrylic acid + 2 H+ (R05237, EC 1.2.1.3). Catalysed by aldehyde dehydrogenase (NAD+): H3L98_00110.
- cis-3-Chloro-2-propene-1-ol => cis-3-Chloroallyl aldehyde. cis-3-Chloro-2-propene-1-ol + NAD+ <=> cis-3-Chloroallyl aldehyde + NADH + H+ (R05234, EC 1.1.1.1). Catalysed by alcohol dehydrogenase: H3L98_02990.
- cis-3-Chloroallyl aldehyde => cis-3-Chloroacrylic acid. cis-3-Chloroallyl aldehyde + H2O <=> cis-3-Chloroacrylic acid + 2 H+ (R05238, EC 1.2.1.3). Catalysed by aldehyde dehydrogenase (NAD+): H3L98_00110.

Name of this pathway: Chloroalkane and chloroalkene degradation - Conchiformibius steedae
KEGG pathway cste00625
Class: Metabolism > Xenobiotics biodegradation and metabolism
